Organism: Actinomyces naeslundii FDAARGOS 1037, genome GCF_016127855.1 (Actinomycetota); 10 of 11 orthologous groups of one pathway present.

- IlvA, Threonine deaminase (COG1171; EC 4.3.1.19): I6H94_RS00585 (WP_003784823.1, 346 aa), I6H94_RS00735 (WP_076067545.1, 521 aa)
- IlvB, Acetolactate synthase large subunit (COG0028; EC 2.2.1.6): I6H94_RS09970 (WP_003783314.1, 580 aa), I6H94_RS11790 (WP_003784718.1, 594 aa)
- IlvH, Acetolactate synthase small subunit (COG0440; EC 2.2.1.6): I6H94_RS11785 (WP_003784785.1, 170 aa)
- IlvC, Ketol-acid reductoisomerase (COG0059; EC 1.1.1.86): I6H94_RS11780 (WP_003784773.1, 343 aa)
- IlvD, Dihydroxyacid dehydratase (COG0129; EC 4.2.1.9): I6H94_RS00770 (WP_003780354.1, 628 aa)
- LeuA, Isopropylmalate synthase (COG0119; EC 2.3.3.13): I6H94_RS10440 (WP_076142690.1, 593 aa)
- LeuC, 3-isopropylmalate dehydratase large subunit (COG0065; EC 4.2.1.33): I6H94_RS11115 (WP_076071185.1, 507 aa)
- LeuD, 3-isopropylmalate dehydratase small subunit (COG0066; EC 4.2.1.33): I6H94_RS11110 (WP_003783424.1, 217 aa)
- IlvE, Branched-chain amino acid aminotransferase (COG0115; EC 2.6.1.42): I6H94_RS11760 (WP_003784728.1, 391 aa)
- AspB, Alanine aminotransferase (COG0436; EC 2.6.1.2): I6H94_RS04110 (WP_050998464.1, 402 aa), I6H94_RS08625 (WP_003783247.1, 390 aa), I6H94_RS13235 (WP_003780738.1, 404 aa)
Not found in this genome: TyrB (COG1448)

Pathway or system: Isoleucine, leucine, valine biosynthesis.
